# Histidine metabolism - Pseudomonas solani Sm006
KEGG pathway psoa00340
Organism: Pseudomonas solani Sm006 (Prokaryotes > Bacteria > other Gammaproteobacteria > Pseudomonas)
Derived from the reference map by orthology, which does not show that the pathway is active here.
Class: Metabolism > Amino acid metabolism

Histidine biosynthesis, PRPP => histidine (module M00026, complete in this genome):
(1) 5-Phospho-alpha-D-ribose 1-diphosphate <=> 1-(5-Phospho-D-ribosyl)-ATP. 1-(5-Phospho-D-ribosyl)-ATP + Diphosphate <=> ATP + 5-Phospho-alpha-D-ribose 1-diphosphate (R01071, EC 2.4.2.17). Catalysed by ATP phosphoribosyltransferase: hisG (PSm6_32390); ATP phosphoribosyltransferase regulatory subunit: hisZ (PSm6_14540).
(2) 1-(5-Phospho-D-ribosyl)-ATP => Phosphoribosyl-AMP. 1-(5-Phospho-D-ribosyl)-ATP + H2O <=> Phosphoribosyl-AMP + Diphosphate (R04035, EC 3.6.1.31). Catalysed by phosphoribosyl-ATP pyrophosphohydrolase: hisE (PSm6_15990).
(3) Phosphoribosyl-AMP => 5-(5-Phospho-D-ribosylaminoformimino)-1-(5-phosphoribosyl)-imidazole-4-carboxamide. Phosphoribosyl-AMP + H2O <=> 5-(5-Phospho-D-ribosylaminoformimino)-1-(5-phosphoribosyl)-imidazole-4-carboxamide (R04037, EC 3.5.4.19). Catalysed by phosphoribosyl-AMP cyclohydrolase: hisI_1 (PSm6_11560), hisI_2 (PSm6_15980).
(4) 5-(5-Phospho-D-ribosylaminoformimino)-1-(5-phosphoribosyl)-imidazole-4-carboxamide <=> N-(5'-Phospho-D-1'-ribulosylformimino)-5-amino-1-(5''-phospho-D-ribosyl)-4-imidazolecarboxamide (R04640, EC 5.3.1.16). Catalysed by phosphoribosylformimino-5-aminoimidazole carboxamide ribotide isomerase: hisA (PSm6_16650).
(5) N-(5'-Phospho-D-1'-ribulosylformimino)-5-amino-1-(5''-phospho-D-ribosyl)-4-imidazolecarboxamide => D-erythro-1-(Imidazol-4-yl)glycerol 3-phosphate. N-(5'-Phospho-D-1'-ribulosylformimino)-5-amino-1-(5''-phospho-D-ribosyl)-4-imidazolecarboxamide + L-Glutamine <=> D-erythro-1-(Imidazol-4-yl)glycerol 3-phosphate + 1-(5'-Phosphoribosyl)-5-amino-4-imidazolecarboxamide + L-Glutamate (R04558, EC 4.3.2.10). Catalysed by imidazole glycerol-phosphate synthase subunit HisF: hisF1 (PSm6_16640), hisF_1 (PSm6_37460), hisF_2 (PSm6_42080); imidazole glycerol-phosphate synthase subunit HisH: hisH_1 (PSm6_16670), hisH1 (PSm6_37470), hisH_2 (PSm6_42070).
(6) D-erythro-1-(Imidazol-4-yl)glycerol 3-phosphate => 3-(Imidazol-4-yl)-2-oxopropyl phosphate. D-erythro-1-(Imidazol-4-yl)glycerol 3-phosphate <=> 3-(Imidazol-4-yl)-2-oxopropyl phosphate + H2O (R03457, EC 4.2.1.19). Catalysed by imidazoleglycerol-phosphate dehydratase: hisB (PSm6_16680).
(7) 3-(Imidazol-4-yl)-2-oxopropyl phosphate <=> L-Histidinol phosphate. L-Histidinol phosphate + 2-Oxoglutarate <=> 3-(Imidazol-4-yl)-2-oxopropyl phosphate + L-Glutamate (R03243, EC 2.6.1.9). Catalysed by histidinol-phosphate aminotransferase: hisC (PSm6_32410), hisC2 (PSm6_37350).
(8) L-Histidinol phosphate => L-Histidinol. L-Histidinol phosphate + H2O <=> L-Histidinol + Orthophosphate (R03013, EC 3.1.3.15). Catalysed by histidinol-phosphatase: PSm6_28560.
(9) L-Histidinol => L-Histidinal. L-Histidinol + NAD+ <=> L-Histidinal + NADH + H+ (R03012, EC 1.1.1.23). Catalysed by histidinol dehydrogenase: hisD (PSm6_32400).
(10) L-Histidinal => L-Histidine. L-Histidinal + H2O + NAD+ <=> L-Histidine + NADH + H+ (R01163, EC 1.1.1.23). Catalysed by histidinol dehydrogenase: hisD.

Histidine degradation, histidine => N-formiminoglutamate => glutamate (module M00045, complete in this genome):
(1) L-Histidine => Urocanate. L-Histidine <=> Urocanate + Ammonia (R01168, EC 4.3.1.3). Catalysed by histidine ammonia-lyase: hutH-1 (PSm6_15510), PSm6_16150, hutH (PSm6_16200).
(2) Urocanate => 4-Imidazolone-5-propanoate. 4-Imidazolone-5-propanoate <=> Urocanate + H2O (R02914, EC 4.2.1.49). Catalysed by urocanate hydratase: hutU (PSm6_16210).
(3) 4-Imidazolone-5-propanoate => N-Formimino-L-glutamate. 4-Imidazolone-5-propanoate + H2O <=> N-Formimino-L-glutamate (R02288, EC 3.5.2.7). Catalysed by imidazolonepropionase: hutI (PSm6_16140).
(4) N-Formimino-L-glutamate => N-Formyl-L-glutamate. N-Formimino-L-glutamate + H2O <=> N-Formyl-L-glutamate + Ammonia (R02286, EC 3.5.3.13). Catalysed by formimidoylglutamate deiminase: PSm6_16240.
(5) N-Formyl-L-glutamate => L-Glutamate. N-Formyl-L-glutamate + H2O <=> Formate + L-Glutamate (R00525, EC 3.5.1.68). Catalysed by N-formylglutamate deformylase: hutG (PSm6_16130).

Further reactions:
* N-Methylhistamine => Methylimidazole acetaldehyde. N-Methylhistamine + H2O + Oxygen <=> Methylimidazole acetaldehyde + Ammonia + Hydrogen peroxide (R04674, EC 1.4.3.4). Catalysed by monoamine oxidase: aofH (PSm6_11790), PSm6_20380, PSm6_24540, PSm6_51700.

Compounds on the reference map, across all species:
L-Glutamate; 2-Oxoglutarate; L-Aspartate; 5-Phospho-alpha-D-ribose 1-diphosphate; L-Histidine; Carnosine; Histamine; N-Formimino-L-glutamate; Urocanate; L-Histidinol; N-Formyl-L-aspartate; N-Formyl-L-glutamate; L-Histidinol phosphate; N(pi)-Methyl-L-histidine; beta-Alanyl-N(pi)-methyl-L-histidine; 3-(Imidazol-4-yl)-2-oxopropyl phosphate; L-Histidinal; 1-(5-Phospho-D-ribosyl)-ATP; Phosphoribosyl-AMP; Imidazole-4-acetate; Imidazol-5-yl-pyruvate; N-Formimino-L-aspartate; 4-Imidazolone-5-propanoate; 1-(5-Phosphoribosyl)imidazole-4-acetate; D-erythro-1-(Imidazol-4-yl)glycerol 3-phosphate; 1-(5'-Phosphoribosyl)-5-amino-4-imidazolecarboxamide; 5-(5-Phospho-D-ribosylaminoformimino)-1-(5-phosphoribosyl)-imidazole-4-carboxamide; N-(5'-Phospho-D-1'-ribulosylformimino)-5-amino-1-(5''-phospho-D-ribosyl)-4-imidazolecarboxamide; N-Methylhistamine; Imidazole-4-acetaldehyde; (1-Ribosylimidazole)-4-acetate; 4-Imidazolone-5-acetate; 4-(beta-Acetylaminoethyl)imidazole; Hydantoin-5-propionate; Imidazole lactate; Ergothioneine; Thiourocanic acid; 4-Oxoglutaramate; Hercynine; Methylimidazole acetaldehyde; Methylimidazoleacetic acid; N-Carbamyl-L-glutamate; Isoglutamine; Formylisoglutamine; Dihydrourocanate; S-(Hercyn-2-yl)-L-cysteine S-oxide; gamma-L-Glutamyl-S-(hercyn-2-yl)-L-cysteine S-oxide

Modules complete in this genome:
* Histidine biosynthesis, PRPP => histidine (M00026)
* Histidine degradation, histidine => N-formiminoglutamate => glutamate (M00045)

Related pathways:
* Pentose phosphate pathway; Purine metabolism; Alanine, aspartate and glutamate metabolism
